# Vitamin digestion and absorption - Cotesia glomerata
KEGG pathway cglo04977
Organism: Cotesia glomerata (Eukaryotes > Animals > Insects > Hymenoptera)
The steps and any description are KEGG's general ones. This genome's genes are matched to them by orthology.
Only part of this genome's gene assignments is listed here.
Class: Organismal Systems > Digestive system

Vitamins are a diverse and chemically unrelated group of organic substances that share a common feature of being essential for normal health and well-being. They catalyze numerous biochemical reactions. Because humans and other mammals cannot synthesize these compounds (except for some synthesis of niacin), they must obtain them from exogenous sources via intestinal absorption. Vitamins are classified based on their solubility in water or fat. Most of the water-soluble vitamins are transported across the small intestinal membrane by carrier-mediated mechanisms, but vitamin B12, cobalamin, is transported by a receptor-mediated mechanism. Intestinal absorption of fat-soluble vitamins requires all of the processes needed for fat absorption. After digestion, these vitamins and the products of pancreatic hydrolysis of triglycerides (TG) are emulsified by bile salts to form mixed micelles which are taken up by intestinal enterocytes and incorporated into chylomicrons (CM). CM are then secreted into the lymphatic system, and finally moves into the plasma.

## Interactions and regulation (reference wiring, genes placed by orthology)
* Key: -> activation, -| inhibition, => induced expression, =| repressed expression, --- binding, -+- dissociation, ..> indirect effect, -/- lost interaction, ... state change.
* Cubn --- 123263274 [AMN]
* Cyanocobalamin/Methylcobalamin/Cobamide coenzyme --- Cubn

## Genes
* MRP (123274200): ATP-binding cassette, subfamily C (CFTR/MRP), member 1 [K05665; EC 7.6.2.3]
* 123275030: scavenger receptor class B, member 1 [K13885]
* 123261648: pancreatic lipase-related protein 2-like [K14073; EC 3.1.1.3]
* 123271025: pancreatic triacylglycerol lipase-like [K14073; EC 3.1.1.3]
* 123264293: solute carrier family 19 (thiamine transporter), member 2/3 [K14610]
* 123265628: solute carrier family 23 (nucleobase transporter), member 1 [K14611]
* 123261459: tetracycline resistance protein, class D-like [K14613]
* 123262241: uncharacterized protein LOC123262241 [K14613]
* 123262243: proton-coupled folate transporter-like [K14613]
* 123262245: proton-coupled folate transporter-like [K14613]
* Cubn (123264147): cubilin [K14616]
* 123260821: riboflavin transporter 2 [K14620]
* 123263274: protein amnionless [K18259]
